One subsystem of EMBL GEMs Desemzia incerta DSM 20581, a genome-scale metabolic model of Desemzia incerta DSM 20581: 3 reactions and 3 genes.
The model file names no subsystems; reactions are grouped by the subsystem or pathway that their identifiers have in BiGG, VMH, KEGG or MetaCyc, so a group may be only a fragment of its pathway.

- ATP + Bicarbonate + Pyruvate -> ADP + H+ + Oxaloacetate + Phosphate in the cytosol. Pyruvate carboxylase (EC 6.4.1.1), encoded by WP_092481046.1 or WP_092481145.1.
- NAD+ + Dihydrolipoamide -> H+ + NADH + Lipoamide in the cytosol. Pyruvate dehydrogenase (dihydrolipoamide dehydrogenase) reversible (EC 1.8.1.4), encoded by WP_092481150.1.
- 2-Oxoglutarate + H+ + Lipoamide <-> CO2 + S Succinyldihydrolipoamide in the cytosol. Oxoglutarate dehydrogenase (lipoamide) (EC 1.2.4.2), no gene assigned.

Subsystem: TCA cycle